Organism: Amycolatopsis suaedae. Proteins placed by automatic annotation (unreviewed entries).

Sub-pathway: FAD from FMN
Step 1 of 1: FAD synthase (EC 2.7.7.2); riboflavin kinase (EC 2.7.1.26). Genes: EWH70_32155 (A0A4Q7IZ84)
  FMN + ATP + H(+) = FAD + diphosphate [RHEA:17237]
  riboflavin + ATP = FMN + ADP + H(+) [RHEA:14357]

Pathway: FAD biosynthesis (cofactor biosynthesis) in Amycolatopsis suaedae.
